Nucleotide Metabolism in Crinalium epipsammum PCC 9333
Subsystem of EMBL GEMs Crinalium epipsammum PCC 9333, a genome-scale metabolic model of Crinalium epipsammum PCC 9333. It holds 3 reactions and 3 genes.
The model file names no subsystems; reactions are grouped by the subsystem or pathway that their identifiers have in BiGG, VMH, KEGG or MetaCyc, so a group may be only a fragment of its pathway.

reaction | equation | compartment | EC | gene rule | PMID
CMP deaminase | CMP + H+ + H2O → Ammonium + UMP | cytosol | 3.5.4.12 | WP_015205507.1 | -
CTP synthase  NH3 | ATP + Ammonium + UTP → ADP + CTP + 2 H+ + Phosphate | cytosol | 6.3.4.2 | WP_015204321.1 | -
5-Methylcytosine aminohydrolase | H+ + H2O + 5-Methylcytosine ⇌ Ammonium + Thymine | cytosol | 3.5.4.1 | WP_051035395.1 | -

Genes: WP_015205507.1, WP_015204321.1, WP_051035395.1